Xylene degradation - Shigella sp. PAMC 28760
KEGG pathway shq00622
Organism: Shigella sp. PAMC 28760 (Prokaryotes > Bacteria > Enterobacteria > Shigella)
The steps and any description are KEGG's general ones. This genome's genes are matched to them by orthology.
Class: Metabolism > Xenobiotics biodegradation and metabolism

Reactions
* 2-Hydroxy-2,4-pentadienoate => 4-Hydroxy-2-oxopentanoate. 2-Hydroxy-2,4-pentadienoate + H2O <=> 4-Hydroxy-2-oxopentanoate (R02601, EC 4.2.1.80). Catalysed by 2-keto-4-pentenoate hydratase: A0259_05420.
* 4-Hydroxy-2-oxopentanoate => Pyruvate + Acetaldehyde. Acetaldehyde + Pyruvate <=> 4-Hydroxy-2-oxopentanoate (R00750, EC 4.1.3.39). Catalysed by 4-hydroxy 2-oxovalerate aldolase: A0259_05430.
* Acetaldehyde <=> Acetyl-CoA. Acetaldehyde + CoA + NAD+ <=> Acetyl-CoA + NADH + H+ (R00228, EC 1.2.1.10). Catalysed by acetaldehyde dehydrogenase: A0259_05425.
* 2-Hydroxy-5-methyl-cis,cis-muconate <=> 2-Oxo-5-methyl-cis-muconate (R05389, EC 5.3.2.6). Catalysed by 4-oxalocrotonate tautomerase: A0259_11355.
